Glycosylphosphatidylinositol-anchor biosynthesis in Streptomyces populi

Class: Glycolipid biosynthesis. Proteins placed by automatic annotation (unreviewed entries).

Other members. Genes: CW362_40865 (A0A2I0SBP2), CW362_36815 (A0A2I0SDU6), CW362_23490 (A0A2I0SL23), CW362_15610 (A0A2I0SQ98)
